Organism: Hordeum vulgare
Source: MapMan bin assignment (PLAZA 5.0)

Genes assigned to this bin (4):
Horvu_MOREX_3H01G487800, Horvu_MOREX_4H01G044400, Horvu_MOREX_4H01G046800, Horvu_MOREX_6H01G541300

MapMan bin: RNA processing > organelle machinery > RNA modification > C-to-U RNA editing > RNA editing factor (OZ)
Identifier: 16.11.3.3.3
Parent bin: RNA processing > organelle machinery > RNA modification > C-to-U RNA editing
